AGORA2 Enterococcus gallinarum ERR2221347: Transport, extracellular (part 2 of 2)
Organism: Enterococcus gallinarum ERR2221347
143 reactions and 183 genes.

64. Glycyl-L-phenylalanine transport via ABC system (GLYPHEabc)
   ATP [cytosol] + Glycylphenylalanine [extracellular space] + H2O [cytosol] → ADP [cytosol] + Glycylphenylalanine [cytosol] + H+ [cytosol] + phosphate [cytosol]
   Genes: (ERR2221347.contigs.RAST.CDS.3008 or ERR2221347.contigs.RAST.CDS.1999 or ERR2221347.contigs.RAST.CDS.737 or ERR2221347.contigs.RAST.CDS.1082) or (ERR2221347.contigs.RAST.CDS.2001 or ERR2221347.contigs.RAST.CDS.739) or (ERR2221347.contigs.RAST.CDS.1998 or ERR2221347.contigs.RAST.CDS.738) or (ERR2221347.contigs.RAST.CDS.2002 or ERR2221347.contigs.RAST.CDS.3012 or ERR2221347.contigs.RAST.CDS.948 or ERR2221347.contigs.RAST.CDS.1086 or ERR2221347.contigs.RAST.CDS.742 or ERR2221347.contigs.RAST.CDS.899 or ERR2221347.contigs.RAST.CDS.2561 or ERR2221347.contigs.RAST.CDS.2825 or ERR2221347.contigs.RAST.CDS.3150)

65. Glycyl-L-proline transport via ABC system (GLYPROabc)
   ATP [cytosol] + Glycylproline [extracellular space] + H2O [cytosol] → ADP [cytosol] + Glycylproline [cytosol] + H+ [cytosol] + phosphate [cytosol]
   Genes: (ERR2221347.contigs.RAST.CDS.1082 or ERR2221347.contigs.RAST.CDS.737 or ERR2221347.contigs.RAST.CDS.1999 or ERR2221347.contigs.RAST.CDS.3008) or (ERR2221347.contigs.RAST.CDS.739 or ERR2221347.contigs.RAST.CDS.2001) or (ERR2221347.contigs.RAST.CDS.1998 or ERR2221347.contigs.RAST.CDS.738) or (ERR2221347.contigs.RAST.CDS.2825 or ERR2221347.contigs.RAST.CDS.899 or ERR2221347.contigs.RAST.CDS.2561 or ERR2221347.contigs.RAST.CDS.3150 or ERR2221347.contigs.RAST.CDS.3012 or ERR2221347.contigs.RAST.CDS.1086 or ERR2221347.contigs.RAST.CDS.948 or ERR2221347.contigs.RAST.CDS.2002 or ERR2221347.contigs.RAST.CDS.742)

66. Glycyl-L-tyrosine transport via ABC system (GLYTYRabc)
   ATP [cytosol] + Glycyl-L-tyrosine [extracellular space] + H2O [cytosol] → ADP [cytosol] + Glycyl-L-tyrosine [cytosol] + H+ [cytosol] + phosphate [cytosol]
   Genes: (ERR2221347.contigs.RAST.CDS.737 or ERR2221347.contigs.RAST.CDS.1082 or ERR2221347.contigs.RAST.CDS.3008 or ERR2221347.contigs.RAST.CDS.1999) or (ERR2221347.contigs.RAST.CDS.2001 or ERR2221347.contigs.RAST.CDS.739) or (ERR2221347.contigs.RAST.CDS.1998 or ERR2221347.contigs.RAST.CDS.738) or (ERR2221347.contigs.RAST.CDS.2825 or ERR2221347.contigs.RAST.CDS.899 or ERR2221347.contigs.RAST.CDS.2561 or ERR2221347.contigs.RAST.CDS.3150 or ERR2221347.contigs.RAST.CDS.3012 or ERR2221347.contigs.RAST.CDS.1086 or ERR2221347.contigs.RAST.CDS.948 or ERR2221347.contigs.RAST.CDS.2002 or ERR2221347.contigs.RAST.CDS.742)

67. H2O Transport via Diffusion (H2Ot)
   H2O [extracellular space] ⇌ H2O [cytosol]

68. hydrogen transport (H2td)
   Hydrogen [cytosol] ⇌ Hydrogen [extracellular space]

69. Heme transport via ABC system (HEMEti), EC 3.6.3.41
   ATP [cytosol] + H2O [cytosol] + Protoheme [extracellular space] → ADP [cytosol] + H+ [cytosol] + Protoheme [cytosol] + phosphate [cytosol]

70. Mercury (Hg+2) ABC transporter (HG2abc)
   ATP [cytosol] + H2O [cytosol] + Hg2+ [cytosol] → ADP [cytosol] + H+ [cytosol] + Hg2+ [extracellular space] + phosphate [cytosol]
   Genes: ERR2221347.contigs.RAST.CDS.2906 or ERR2221347.contigs.RAST.CDS.2515 or ERR2221347.contigs.RAST.CDS.406 or ERR2221347.contigs.RAST.CDS.1613 or ERR2221347.contigs.RAST.CDS.176

71. L-histidine reversible transport via proton symport (HISt2r)
   H+ [extracellular space] + L-histidine [extracellular space] ⇌ H+ [cytosol] + L-histidine [cytosol]

72. Hypoxanthine Transport (HYXNt)
   Hypoxanthine [extracellular space] ⇌ Hypoxanthine [cytosol]
   Genes: ERR2221347.contigs.RAST.CDS.2662 or ERR2221347.contigs.RAST.CDS.3094

73. L-isoleucine transport via ABC system (ILEabc)
   ATP [cytosol] + H2O [cytosol] + L-isoleucine [extracellular space] → ADP [cytosol] + H+ [cytosol] + L-isoleucine [cytosol] + phosphate [cytosol]
   Genes: ERR2221347.contigs.RAST.CDS.2453 or ERR2221347.contigs.RAST.CDS.2449 or ERR2221347.contigs.RAST.CDS.2451 or ERR2221347.contigs.RAST.CDS.2452 or ERR2221347.contigs.RAST.CDS.2450

74. L-isoleucine reversible transport via proton symport (ILEt2r)
   H+ [extracellular space] + L-isoleucine [extracellular space] ⇌ H+ [cytosol] + L-isoleucine [cytosol]
   Genes: ERR2221347.contigs.RAST.CDS.2059

75. lactose transport via ABC system (import) (LCTSabc)
   ATP [cytosol] + H2O [cytosol] + Lactose [extracellular space] → ADP [cytosol] + H+ [cytosol] + Lactose [cytosol] + phosphate [cytosol]
   Genes: unknown gene and ERR2221347.contigs.RAST.CDS.3061 and unknown gene

76. L-leucine transport via ABC system (LEUabc)
   ATP [cytosol] + H2O [cytosol] + L-leucine [extracellular space] → ADP [cytosol] + H+ [cytosol] + L-leucine [cytosol] + phosphate [cytosol]
   Genes: ERR2221347.contigs.RAST.CDS.2453 or ERR2221347.contigs.RAST.CDS.2449 or ERR2221347.contigs.RAST.CDS.2451 or ERR2221347.contigs.RAST.CDS.2452 or ERR2221347.contigs.RAST.CDS.2450

77. L-leucine reversible transport via proton symport (LEUt2r)
   H+ [extracellular space] + L-leucine [extracellular space] ⇌ H+ [cytosol] + L-leucine [cytosol]
   Genes: ERR2221347.contigs.RAST.CDS.2059

78. L-Lactate Reversible Transport via Proton Symport (L_LACt2r)
   H+ [extracellular space] + L-lactate [extracellular space] ⇌ H+ [cytosol] + L-lactate [cytosol]

79. maltohexaose transport via ABC system (MALTHXabc)
   ATP [cytosol] + H2O [cytosol] + Maltohexaose [extracellular space] → ADP [cytosol] + H+ [cytosol] + Maltohexaose [cytosol] + phosphate [cytosol]
   Genes: ERR2221347.contigs.RAST.CDS.2470 or ERR2221347.contigs.RAST.CDS.2469 or ERR2221347.contigs.RAST.CDS.2471

80. Maltotriose transport via ABC system (MALTTRabc), EC 3.6.3
   ATP [cytosol] + H2O [cytosol] + maltotriose [extracellular space] → ADP [cytosol] + H+ [cytosol] + maltotriose [cytosol] + phosphate [cytosol]
   Genes: ERR2221347.contigs.RAST.CDS.2471 and unknown gene and ERR2221347.contigs.RAST.CDS.2470 and ERR2221347.contigs.RAST.CDS.2469

81. maltose transport via ABC system (MALTabc), EC 3.6.3.19
   ATP [cytosol] + H2O [cytosol] + Maltose [extracellular space] → ADP [cytosol] + H+ [cytosol] + Maltose [cytosol] + phosphate [cytosol]
   Genes: ((ERR2221347.contigs.RAST.CDS.1077 or ERR2221347.contigs.RAST.CDS.3034) and (ERR2221347.contigs.RAST.CDS.3032 or ERR2221347.contigs.RAST.CDS.1078) and ERR2221347.contigs.RAST.CDS.3033) or ERR2221347.contigs.RAST.CDS.2110 or (ERR2221347.contigs.RAST.CDS.3061 and unknown genes or (ERR2221347.contigs.RAST.CDS.2470 and ERR2221347.contigs.RAST.CDS.2469 and ERR2221347.contigs.RAST.CDS.2471)

82. maltose transport via PEP:Pyr PTS (MALTpts)
   Maltose [extracellular space] + Phosphoenolpyruvate [cytosol] → Maltose 6-phosphate [cytosol] + Pyruvate [cytosol]
   Genes: (ERR2221347.contigs.RAST.CDS.1245 or ERR2221347.contigs.RAST.CDS.797) and unknown gene and ERR2221347.contigs.RAST.CDS.2715 and (ERR2221347.contigs.RAST.CDS.1245 or ERR2221347.contigs.RAST.CDS.797)

83. mannotriose transport via ABC transporter (MANTRabc)
   ATP [cytosol] + H2O [cytosol] + mannotriose (beta-1,4) [extracellular space] → ADP [cytosol] + H+ [cytosol] + mannotriose (beta-1,4) [cytosol] + phosphate [cytosol]

84. mannose transport via ABC transporter (MANabc)
   ATP [cytosol] + H2O [cytosol] + D-Mannose [extracellular space] → ADP [cytosol] + H+ [cytosol] + D-Mannose [cytosol] + phosphate [cytosol]

85. D-mannose transport via PEP:Pyr PTS (MANpts)
   D-Mannose [extracellular space] + Phosphoenolpyruvate [cytosol] → D-Mannose 6-phosphate [cytosol] + Pyruvate [cytosol]
   Genes: (ERR2221347.contigs.RAST.CDS.1007 or ERR2221347.contigs.RAST.CDS.238 or ERR2221347.contigs.RAST.CDS.2941 or ERR2221347.contigs.RAST.CDS.1060 or ERR2221347.contigs.RAST.CDS.2834) or (ERR2221347.contigs.RAST.CDS.2715 and (ERR2221347.contigs.RAST.CDS.2938 or ERR2221347.contigs.RAST.CDS.1081 or ERR2221347.contigs.RAST.CDS.1010 or ERR2221347.contigs.RAST.CDS.1063 or ERR2221347.contigs.RAST.CDS.2836 or ERR2221347.contigs.RAST.CDS.986) and (ERR2221347.contigs.RAST.CDS.1080 or ERR2221347.contigs.RAST.CDS.2836 or ERR2221347.contigs.RAST.CDS.1009 or ERR2221347.contigs.RAST.CDS.1062 or ERR2221347.contigs.RAST.CDS.2837 or ERR2221347.contigs.RAST.CDS.2938 or ERR2221347.contigs.RAST.CDS.986 or ERR2221347.contigs.RAST.CDS.240) and (ERR2221347.contigs.RAST.CDS.2835 or ERR2221347.contigs.RAST.CDS.239 or ERR2221347.contigs.RAST.CDS.1061 or ERR2221347.contigs.RAST.CDS.1008) and unknown gene)

86. melibiose transport via ABC system (import) (MELIBabc)
   ATP [cytosol] + H2O [cytosol] + Melibiose [extracellular space] → ADP [cytosol] + H+ [cytosol] + Melibiose [cytosol] + phosphate [cytosol]

87. L-methionyl-L-alanine transport via ABC system (METALAabc)
   ATP [cytosol] + H2O [cytosol] + L-methionyl-L-alanine [extracellular space] → ADP [cytosol] + H+ [cytosol] + L-methionyl-L-alanine [cytosol] + phosphate [cytosol]
   Genes: (ERR2221347.contigs.RAST.CDS.3008 or ERR2221347.contigs.RAST.CDS.1999 or ERR2221347.contigs.RAST.CDS.737 or ERR2221347.contigs.RAST.CDS.1082) or (ERR2221347.contigs.RAST.CDS.2001 or ERR2221347.contigs.RAST.CDS.739) or (ERR2221347.contigs.RAST.CDS.738 or ERR2221347.contigs.RAST.CDS.1998) or (ERR2221347.contigs.RAST.CDS.2002 or ERR2221347.contigs.RAST.CDS.3012 or ERR2221347.contigs.RAST.CDS.948 or ERR2221347.contigs.RAST.CDS.1086 or ERR2221347.contigs.RAST.CDS.742 or ERR2221347.contigs.RAST.CDS.899 or ERR2221347.contigs.RAST.CDS.2561 or ERR2221347.contigs.RAST.CDS.2825 or ERR2221347.contigs.RAST.CDS.3150)

88. D-methionine transport via ABC system (METDabc)
   ATP [cytosol] + H2O [cytosol] + D-Methionine [extracellular space] → ADP [cytosol] + H+ [cytosol] + D-Methionine [cytosol] + phosphate [cytosol]
   Genes: (ERR2221347.contigs.RAST.CDS.776 or ERR2221347.contigs.RAST.CDS.2069 or ERR2221347.contigs.RAST.CDS.2730) and (ERR2221347.contigs.RAST.CDS.3013 or ERR2221347.contigs.RAST.CDS.775 or ERR2221347.contigs.RAST.CDS.2070 or ERR2221347.contigs.RAST.CDS.2729) and unknown gene

89. L-methionine S-oxide transport via ABC system (METSOX1abc)
   ATP [cytosol] + H2O [cytosol] + L-Methionine Sulfoxide [extracellular space] → ADP [cytosol] + H+ [cytosol] + L-Methionine Sulfoxide [cytosol] + phosphate [cytosol]
   Genes: (ERR2221347.contigs.RAST.CDS.2070 or ERR2221347.contigs.RAST.CDS.2729 or ERR2221347.contigs.RAST.CDS.3013 or ERR2221347.contigs.RAST.CDS.775) and (ERR2221347.contigs.RAST.CDS.776 or ERR2221347.contigs.RAST.CDS.2069 or ERR2221347.contigs.RAST.CDS.2730) and unknown gene

90. L-methionine R-oxide transport via ABC system (METSOX2abc)
   ATP [cytosol] + H2O [cytosol] + L-methionine-R-sulfoxide [extracellular space] → ADP [cytosol] + H+ [cytosol] + L-methionine-R-sulfoxide [cytosol] + phosphate [cytosol]
   Genes: unknown gene and (ERR2221347.contigs.RAST.CDS.3013 or ERR2221347.contigs.RAST.CDS.775 or ERR2221347.contigs.RAST.CDS.2070 or ERR2221347.contigs.RAST.CDS.2729) and (ERR2221347.contigs.RAST.CDS.776 or ERR2221347.contigs.RAST.CDS.2069 or ERR2221347.contigs.RAST.CDS.2730)

91. L-methionine transport via ABC system (METabc)
   ATP [cytosol] + H2O [cytosol] + L-methionine [extracellular space] → ADP [cytosol] + H+ [cytosol] + L-methionine [cytosol] + phosphate [cytosol]
   Genes: (ERR2221347.contigs.RAST.CDS.2730 or ERR2221347.contigs.RAST.CDS.2069 or ERR2221347.contigs.RAST.CDS.776) and (ERR2221347.contigs.RAST.CDS.3013 or ERR2221347.contigs.RAST.CDS.775 or ERR2221347.contigs.RAST.CDS.2070 or ERR2221347.contigs.RAST.CDS.2729) and unknown gene

92. magnesium transport via ABC system (MG2abc), EC 3.6.3.2
   ATP [cytosol] + H2O [cytosol] + magnesium [extracellular space] → ADP [cytosol] + H+ [cytosol] + magnesium [cytosol] + phosphate [cytosol]

93. mannitol transport via PEP:Pyr PTS (MNLpts)
   D-Mannitol [extracellular space] + Phosphoenolpyruvate [cytosol] → D-Mannitol 1-phosphate [cytosol] + Pyruvate [cytosol]
   Genes: unknown gene and (ERR2221347.contigs.RAST.CDS.542 or ERR2221347.contigs.RAST.CDS.545) and (ERR2221347.contigs.RAST.CDS.542 or ERR2221347.contigs.RAST.CDS.545) and (ERR2221347.contigs.RAST.CDS.544 or ERR2221347.contigs.RAST.CDS.546 or ERR2221347.contigs.RAST.CDS.3146) and ERR2221347.contigs.RAST.CDS.2715

94. manganese transport via ABC system (MNabc), EC 3.6.3.35
   ATP [cytosol] + H2O [cytosol] + Mn2+ [extracellular space] → ADP [cytosol] + H+ [cytosol] + Mn2+ [cytosol] + phosphate [cytosol]
   Genes: ERR2221347.contigs.RAST.CDS.3024 and ERR2221347.contigs.RAST.CDS.3023 and unknown genes

95. manganese transport in via proton symport (MNt2)
   H+ [extracellular space] + Mn2+ [extracellular space] → H+ [cytosol] + Mn2+ [cytosol]
   Genes: ERR2221347.contigs.RAST.CDS.1891

96. Transport of Thf, Extracellular (MTHFTe)
   5-Methyltetrahydrofolate [cytosol] → 5-Methyltetrahydrofolate [extracellular space]

97. Nicotinic acid transport by proton symport reversible (NACt2r)
   H+ [cytosol] + Nicotinate [cytosol] ⇌ H+ [extracellular space] + Nicotinate [extracellular space]

98. Sodium Proton Antiporter (H:Na Is 1:1) (NAt3_1)
   H+ [extracellular space] + Sodium [cytosol] ⇌ H+ [cytosol] + Sodium [extracellular space]
   Genes: (ERR2221347.contigs.RAST.CDS.1405 or ERR2221347.contigs.RAST.CDS.875) or ((ERR2221347.contigs.RAST.CDS.875 or ERR2221347.contigs.RAST.CDS.1405) and unknown gene)

99. Transport of Ammonium ion (NH4tb), EC 3.2.1.18
   Ammonium [extracellular space] ⇌ Ammonium [cytosol]

100. nitrite transport in via proton symport, reversible (NO2t2r)
   H+ [extracellular space] + Nitrite [extracellular space] ⇌ H+ [cytosol] + Nitrite [cytosol]
   Genes: ERR2221347.contigs.RAST.CDS.2021 or (ERR2221347.contigs.RAST.CDS.1065 or ERR2221347.contigs.RAST.CDS.866)

101. O2 transport in via diffusion (O2t5i)
   O2 [extracellular space] → O2 [cytosol]

102. Octadecanoate transport via proton symport (OCDCAt2)
   H+ [extracellular space] + octadecanoate (n-C18:0) [extracellular space] → H+ [cytosol] + octadecanoate (n-C18:0) [cytosol]

103. Lead (Pb+2) ABC transporter (PBt)
   ATP [cytosol] + H2O [cytosol] + Lead [cytosol] → ADP [cytosol] + H+ [cytosol] + Lead [extracellular space] + phosphate [cytosol]
   Genes: ERR2221347.contigs.RAST.CDS.176 or ERR2221347.contigs.RAST.CDS.1613 or ERR2221347.contigs.RAST.CDS.406 or ERR2221347.contigs.RAST.CDS.2515 or ERR2221347.contigs.RAST.CDS.2906

104. L-phenylalanine reversible transport via proton symport (PHEt2r)
   H+ [extracellular space] + L-phenylalanine [extracellular space] ⇌ H+ [cytosol] + L-phenylalanine [cytosol]

105. phosphate transport via ABC system (PIabc), EC 3.6.3.27
   ATP [cytosol] + H2O [cytosol] + phosphate [extracellular space] → ADP [cytosol] + H+ [cytosol] + 2 phosphate [cytosol]
   Genes: ERR2221347.contigs.RAST.CDS.2814 and (ERR2221347.contigs.RAST.CDS.2519 or ERR2221347.contigs.RAST.CDS.2816) and (ERR2221347.contigs.RAST.CDS.2813 or ERR2221347.contigs.RAST.CDS.2812) and ERR2221347.contigs.RAST.CDS.2815

106. Transport of Orthophosphate (PIt6b), EC 3.2.1.18
   H+ [extracellular space] + phosphate [extracellular space] ⇌ H+ [cytosol] + phosphate [cytosol]
   Genes: ERR2221347.contigs.RAST.CDS.1114

107. Pantothenate transport via ECF transporter (PNTOabc)
   ATP [cytosol] + H2O [cytosol] + (R)-Pantothenate [extracellular space] → ADP [cytosol] + H+ [cytosol] + phosphate [cytosol] + (R)-Pantothenate [cytosol]

108. Diphosphate export via proton symport (PPIt2e)
   H+ [cytosol] + Diphosphate [cytosol] → H+ [extracellular space] + Diphosphate [extracellular space]
   Genes: ERR2221347.contigs.RAST.CDS.1114

109. L-proline transport via ABC system (PROabc)
   ATP [cytosol] + H2O [cytosol] + L-proline [extracellular space] → ADP [cytosol] + H+ [cytosol] + phosphate [cytosol] + L-proline [cytosol]
   Genes: ERR2221347.contigs.RAST.CDS.1751 or ERR2221347.contigs.RAST.CDS.1752

110. Putrescine-ABC transport (PTRCabc), EC 3.6.3.31
   ATP [cytosol] + H2O [cytosol] + Putrescine [extracellular space] → ADP [cytosol] + H+ [cytosol] + phosphate [cytosol] + Putrescine [cytosol]
   Genes: ERR2221347.contigs.RAST.CDS.2336 and unknown genes and ERR2221347.contigs.RAST.CDS.2335 and unknown gene and (ERR2221347.contigs.RAST.CDS.2337 or ERR2221347.contigs.RAST.CDS.824) and ERR2221347.contigs.RAST.CDS.2334

111. Ubiquinone-8 uptake via ABC transporter (Q8abc)
   ATP [cytosol] + H2O [cytosol] + Ubiquinone-8 [extracellular space] → ADP [cytosol] + H+ [cytosol] + phosphate [cytosol] + Ubiquinone-8 [cytosol]

112. raffinose transport via ABC system (import) (RAFFabc)
   ATP [cytosol] + H2O [cytosol] + Raffinose [extracellular space] → ADP [cytosol] + H+ [cytosol] + phosphate [cytosol] + Raffinose [cytosol]

113. riboflavin transport in via proton symport reversible (RIBFLVt2r)
   H+ [extracellular space] + Riboflavin [extracellular space] ⇌ H+ [cytosol] + Riboflavin [cytosol]
   Genes: ERR2221347.contigs.RAST.CDS.1518

114. D-ribose transport via ABC system (RIBabc), EC 3.6.3.17
   ATP [cytosol] + H2O [cytosol] + D-ribose [extracellular space] → ADP [cytosol] + H+ [cytosol] + phosphate [cytosol] + D-ribose [cytosol]

115. salicin transport via PEP:Pyr PTS (SALCpts)
   Phosphoenolpyruvate [cytosol] + Salicin [extracellular space] → Pyruvate [cytosol] + Salicin 6-phosphate [cytosol]
   Genes: ERR2221347.contigs.RAST.CDS.2715 and (ERR2221347.contigs.RAST.CDS.1389 or ERR2221347.contigs.RAST.CDS.956 or ERR2221347.contigs.RAST.CDS.156 or ERR2221347.contigs.RAST.CDS.175 or ERR2221347.contigs.RAST.CDS.2770 or ERR2221347.contigs.RAST.CDS.3124 or ERR2221347.contigs.RAST.CDS.3123 or ERR2221347.contigs.RAST.CDS.1260 or ERR2221347.contigs.RAST.CDS.3076 or ERR2221347.contigs.RAST.CDS.2286) and unknown gene and (ERR2221347.contigs.RAST.CDS.1260 or ERR2221347.contigs.RAST.CDS.3076 or ERR2221347.contigs.RAST.CDS.2286 or ERR2221347.contigs.RAST.CDS.3123 or ERR2221347.contigs.RAST.CDS.956 or ERR2221347.contigs.RAST.CDS.156 or ERR2221347.contigs.RAST.CDS.1389 or ERR2221347.contigs.RAST.CDS.3124 or ERR2221347.contigs.RAST.CDS.175 or ERR2221347.contigs.RAST.CDS.2770) and (ERR2221347.contigs.RAST.CDS.156 or ERR2221347.contigs.RAST.CDS.956 or ERR2221347.contigs.RAST.CDS.1389 or ERR2221347.contigs.RAST.CDS.3124 or ERR2221347.contigs.RAST.CDS.2770 or ERR2221347.contigs.RAST.CDS.175 or ERR2221347.contigs.RAST.CDS.3076 or ERR2221347.contigs.RAST.CDS.2286 or ERR2221347.contigs.RAST.CDS.1260 or ERR2221347.contigs.RAST.CDS.3123)

116. D sorbitol transport via PEPPyr PTS (SBTpts)
   Phosphoenolpyruvate [cytosol] + D-glucitol [extracellular space] → Pyruvate [cytosol] + D-Sorbitol 6-phosphate [cytosol]
   Genes: ERR2221347.contigs.RAST.CDS.2715 and ERR2221347.contigs.RAST.CDS.719 and unknown genes

117. L-serine reversible transport via proton symport (SERt2r)
   H+ [extracellular space] + L-serine [extracellular space] ⇌ H+ [cytosol] + L-serine [cytosol]

118. Siroheme transport via ABC system (SHEMEabc)
   ATP [cytosol] + H2O [cytosol] + Siroheme [extracellular space] → ADP [cytosol] + H+ [cytosol] + phosphate [cytosol] + Siroheme [cytosol]

119. sulfate transport in via proton symport (SO4t2)
   H+ [extracellular space] + sulfate [extracellular space] ⇌ H+ [cytosol] + sulfate [cytosol]

120. spermidine transport via ABC system (SPMDabc), EC 3.6.3.31
   ATP [cytosol] + H2O [cytosol] + Spermidine [extracellular space] → ADP [cytosol] + H+ [cytosol] + phosphate [cytosol] + Spermidine [cytosol]
   Genes: ERR2221347.contigs.RAST.CDS.2334 and (ERR2221347.contigs.RAST.CDS.2337 or ERR2221347.contigs.RAST.CDS.824) and unknown genes and ERR2221347.contigs.RAST.CDS.2336 and unknown gene and ERR2221347.contigs.RAST.CDS.2335

121. stachyose transport via ABC system (import) (STYSabc)
   ATP [cytosol] + H2O [cytosol] + Stachyose [extracellular space] → ADP [cytosol] + H+ [cytosol] + phosphate [cytosol] + Stachyose [cytosol]

122. succinate transport via proton symport (SUCCt2r)
   H+ [extracellular space] + Succinate [extracellular space] ⇌ H+ [cytosol] + Succinate [cytosol]

123. sucrose transport via PEP:Pyr PTS (SUCpts), EC 2.7.1.69
   Phosphoenolpyruvate [cytosol] + Sucrose [extracellular space] → Pyruvate [cytosol] + Sucrose 6-phosphate [cytosol]
   Genes: unknown gene and (ERR2221347.contigs.RAST.CDS.2075 or ERR2221347.contigs.RAST.CDS.3092 or ERR2221347.contigs.RAST.CDS.3) and (ERR2221347.contigs.RAST.CDS.2075 or ERR2221347.contigs.RAST.CDS.3092 or ERR2221347.contigs.RAST.CDS.3) and ERR2221347.contigs.RAST.CDS.2715

124. Tetrahydrofolate secretion (THFte)
   5,6,7,8-Tetrahydrofolate [cytosol] → 5,6,7,8-Tetrahydrofolate [extracellular space]

125. thiamine transport via ABC system (THMabc)
   ATP [cytosol] + H2O [cytosol] + Thiamin [extracellular space] → ADP [cytosol] + H+ [cytosol] + phosphate [cytosol] + Thiamin [cytosol]
   Genes: ERR2221347.contigs.RAST.CDS.1265 and ERR2221347.contigs.RAST.CDS.1267 and ERR2221347.contigs.RAST.CDS.1268

126. trehalose transport via PEP:Pyr PTS (TREpts), EC 2.7.1.69
   Phosphoenolpyruvate [cytosol] + Trehalose [extracellular space] → Pyruvate [cytosol] + alpha,alpha-Trehalose 6-phosphate [cytosol]
   Genes: ERR2221347.contigs.RAST.CDS.324 and ERR2221347.contigs.RAST.CDS.2715 and ERR2221347.contigs.RAST.CDS.324 and unknown gene

127. L-tryptophan reversible transport via proton symport (TRPt2r)
   H+ [extracellular space] + L-tryptophan [extracellular space] ⇌ H+ [cytosol] + L-tryptophan [cytosol]

128. Tetradecanoate transport via proton symport (TTDCAt2)
   H+ [extracellular space] + tetradecanoate (n-C14:0) [extracellular space] → H+ [cytosol] + tetradecanoate (n-C14:0) [cytosol]

129. L-tyrosine reversible transport via proton symport (TYRt2r)
   H+ [extracellular space] + L-tyrosine [extracellular space] ⇌ H+ [cytosol] + L-tyrosine [cytosol]

130. uracil transport in via proton symport (URAt2)
   H+ [extracellular space] + uracil [extracellular space] → H+ [cytosol] + uracil [cytosol]
   Genes: ERR2221347.contigs.RAST.CDS.1686

131. L-valine transport via ABC system (VALabc)
   ATP [cytosol] + H2O [cytosol] + L-valine [extracellular space] → ADP [cytosol] + H+ [cytosol] + phosphate [cytosol] + L-valine [cytosol]
   Genes: ERR2221347.contigs.RAST.CDS.2453 or ERR2221347.contigs.RAST.CDS.2449 or ERR2221347.contigs.RAST.CDS.2451 or ERR2221347.contigs.RAST.CDS.2452 or ERR2221347.contigs.RAST.CDS.2450

132. L-valine reversible transport via proton symport (VALt2r)
   H+ [extracellular space] + L-valine [extracellular space] ⇌ H+ [cytosol] + L-valine [cytosol]
   Genes: ERR2221347.contigs.RAST.CDS.2059

133. xanthine transport in via proton symport (XANt2)
   H+ [extracellular space] + Xanthine [extracellular space] → H+ [cytosol] + Xanthine [cytosol]
   Genes: ERR2221347.contigs.RAST.CDS.1201 or ERR2221347.contigs.RAST.CDS.941

134. D-xylose transport via ABC system (XYLabc)
   ATP [cytosol] + H2O [cytosol] + aldehydo-D-xylose [extracellular space] → ADP [cytosol] + H+ [cytosol] + phosphate [cytosol] + aldehydo-D-xylose [cytosol]

135. zinc transport via ABC system (ZNabc), EC 3.6.3.5
   ATP [cytosol] + H2O [cytosol] + Zinc [extracellular space] → ADP [cytosol] + H+ [cytosol] + phosphate [cytosol] + Zinc [cytosol]
   Genes: ERR2221347.contigs.RAST.CDS.556 and ERR2221347.contigs.RAST.CDS.557 and ERR2221347.contigs.RAST.CDS.555

136. Major Facilitator (Mfs) Tcdb:2.A.18.6.3 (r1144)
   L-glutamate [extracellular space] + Sodium [extracellular space] → L-glutamate [cytosol] + Sodium [cytosol]
   Genes: ERR2221347.contigs.RAST.CDS.868

137. Y+Lat2 Utilized Transport (r1667)
   L-arginine [extracellular space] + Ornithine [cytosol] ⇌ L-arginine [cytosol] + Ornithine [extracellular space]
   Genes: ERR2221347.contigs.RAST.CDS.2985

138. Major Facilitator(MFS) TCDB:2.A.1.14.6 (r2137)
   Chloride [extracellular space] ⇌ Chloride [cytosol]

139. Copper transport via ABC system (Cuabc), EC 3.6.3.4
   ATP [cytosol] + Cu2+ [extracellular space] + H2O [cytosol] → ADP [cytosol] + Cu2+ [cytosol] + H+ [cytosol] + phosphate [cytosol]
   Genes: ERR2221347.contigs.RAST.CDS.2906 or ERR2221347.contigs.RAST.CDS.2515 or ERR2221347.contigs.RAST.CDS.17 or ERR2221347.contigs.RAST.CDS.1613 or ERR2221347.contigs.RAST.CDS.406 or ERR2221347.contigs.RAST.CDS.176

140. Copper export via ATPase (Cut1), EC 3.6.3, 3.6.3.4
   ATP [cytosol] + Cu2+ [cytosol] + H2O [cytosol] → ADP [cytosol] + Cu2+ [extracellular space] + H+ [cytosol] + phosphate [cytosol]
   Genes: ERR2221347.contigs.RAST.CDS.2515 or ERR2221347.contigs.RAST.CDS.2906 or ERR2221347.contigs.RAST.CDS.406 or ERR2221347.contigs.RAST.CDS.1613 or ERR2221347.contigs.RAST.CDS.17 or ERR2221347.contigs.RAST.CDS.176

141. H+/K+ Gastric/Non-Gastric P-ATPase And ABC ATPase (HKt), EC 3.6.3.10, 3.6.3.12
   ATP [cytosol] + H2O [cytosol] + potassium [extracellular space] → ADP [cytosol] + H+ [extracellular space] + potassium [cytosol] + phosphate [cytosol]
   Genes: ERR2221347.contigs.RAST.CDS.998 or ERR2221347.contigs.RAST.CDS.999 or ERR2221347.contigs.RAST.CDS.997

142. potassium transport via uniport reversible (facilitated diffusion) (Kt1r)
   potassium [extracellular space] ⇌ potassium [cytosol]

143. potassium proton antiporter irreversible (Kt3)
   H+ [extracellular space] + potassium [cytosol] → H+ [cytosol] + potassium [extracellular space]
   Genes: (ERR2221347.contigs.RAST.CDS.1603 or ERR2221347.contigs.RAST.CDS.793) or ERR2221347.contigs.RAST.CDS.1419